Protoporphyrin-IX biosynthesis in Edaphobacter aggregans

Class: Porphyrin-containing compound metabolism. Proteins placed by automatic annotation (unreviewed entries).

Sub-pathway: 5-aminolevulinate from L-glutamyl-tRNA(Glu)
Step 1 of 2: glutamyl-tRNA reductase (EC 1.2.1.70). Genes: hemA (EDE15_0461, A0A428MDP6)
  (S)-4-amino-5-oxopentanoate + tRNA(Glu) + NADP(+) = L-glutamyl-tRNA(Glu) + NADPH + H(+) [RHEA:12344]
Step 2 of 2: glutamate-1-semialdehyde 2,1-aminomutase (EC 5.4.3.8). Genes: hemL (EDE15_2157, A0A428MIC7)
  (S)-4-amino-5-oxopentanoate = 5-aminolevulinate [RHEA:14265]

Sub-pathway: coproporphyrinogen-III from 5-aminolevulinate
Step 1 of 4: porphobilinogen synthase (EC 4.2.1.24). Genes: EDE15_2564 (A0A428MJI5)
  2 5-aminolevulinate = porphobilinogen + 2 H2O + H(+) [RHEA:24064]
Step 4 of 4: uroporphyrinogen decarboxylase (EC 4.1.1.37). Genes: hemE (EDE15_3169, A0A428ML25)
  uroporphyrinogen III + 4 H(+) = coproporphyrinogen III + 4 CO2 [RHEA:19865]
